RNA biosynthesis > RNA polymerase II-dependent transcription > transcription co-activation > MEDIATOR complex
Cucumis sativus, MapMan bin assignment (MapMan store resource 536)

Identifier: 15.3.4.4
Parent bin: RNA biosynthesis > RNA polymerase II-dependent transcription > transcription co-activation
Child terms with annotated genes: RNA biosynthesis > RNA polymerase II-dependent transcription > transcription co-activation > MEDIATOR complex > head module (11); RNA biosynthesis > RNA polymerase II-dependent transcription > transcription co-activation > MEDIATOR complex > middle module (6); RNA biosynthesis > RNA polymerase II-dependent transcription > transcription co-activation > MEDIATOR complex > tail module (9); RNA biosynthesis > RNA polymerase II-dependent transcription > transcription co-activation > MEDIATOR complex > regulatory kinase module (4); RNA biosynthesis > RNA polymerase II-dependent transcription > transcription co-activation > MEDIATOR complex > other components (3)

RNA biosynthesis > RNA polymerase II-dependent transcription > transcription co-activation > MEDIATOR complex > head module (11):
- csav3_1g000500
- csav3_1g014270
- csav3_1g046300
- csav3_2g001190
- csav3_2g028360
- csav3_3g023410
- csav3_3g030520
- csav3_4g000480
- csav3_4g031690
- csav3_5g040100
- csav3_7g027100

RNA biosynthesis > RNA polymerase II-dependent transcription > transcription co-activation > MEDIATOR complex > middle module (6):
csav3_3g000870 csav3_3g043850 csav3_4g004400 csav3_4g017560 csav3_4g024350 csav3_7g005510

RNA biosynthesis > RNA polymerase II-dependent transcription > transcription co-activation > MEDIATOR complex > tail module (9):
csav3_1g012140, csav3_2g004140, csav3_2g014570, csav3_3g037930, csav3_3g040050, csav3_5g028240, csav3_6g018520, csav3_6g036860, csav3_7g006140

RNA biosynthesis > RNA polymerase II-dependent transcription > transcription co-activation > MEDIATOR complex > regulatory kinase module (4):
csav3_1g041680, csav3_2g019680, csav3_3g008910, csav3_4g031270

RNA biosynthesis > RNA polymerase II-dependent transcription > transcription co-activation > MEDIATOR complex > other components (3):
csav3_3g030270, csav3_3g039870, csav3_5g034050
